Aminoacyl-tRNA biosynthesis - Paenibacillus lentus
KEGG pathway plen00970
Organism: Paenibacillus lentus (Prokaryotes > Bacteria > Bacilli > Paenibacillus)
The steps and any description are KEGG's general ones. This genome's genes are matched to them by orthology.
Class: Genetic Information Processing > Translation

Reactions:
- L-Tyrosine => L-Tyrosyl-tRNA(Tyr). ATP + L-Tyrosine + tRNA(Tyr) <=> AMP + Diphosphate + L-Tyrosyl-tRNA(Tyr) (R02918, EC 6.1.1.1). Catalysed by tyrosyl-tRNA synthetase: EIM92_21690.
- L-Alanine => L-Alanyl-tRNA. ATP + L-Alanine + tRNA(Ala) <=> AMP + Diphosphate + L-Alanyl-tRNA (R03038, EC 6.1.1.7). Catalysed by alanyl-tRNA synthetase: EIM92_10755.
- L-Arginine => L-Arginyl-tRNA(Arg). ATP + L-Arginine + tRNA(Arg) <=> AMP + Diphosphate + L-Arginyl-tRNA(Arg) (R03646, EC 6.1.1.19). Catalysed by arginyl-tRNA synthetase: EIM92_04080, EIM92_09950.
- L-Asparagine => L-Asparaginyl-tRNA(Asn). ATP + L-Asparagine + tRNA(Asn) <=> AMP + Diphosphate + L-Asparaginyl-tRNA(Asn) (R03648, EC 6.1.1.22). Catalysed by asparaginyl-tRNA synthetase: EIM92_14475.
- L-Asparaginyl-tRNA(Asn) => L-Aspartyl-tRNA(Asn). L-Asparaginyl-tRNA(Asn) + L-Glutamate + Orthophosphate + ADP <=> L-Aspartyl-tRNA(Asn) + L-Glutamine + ATP + H2O (R04212, EC 6.3.5.6). Catalysed by aspartyl-tRNA(Asn)/glutamyl-tRNA(Gln) amidotransferase subunit A: gatA (EIM92_08295); aspartyl-tRNA(Asn)/glutamyl-tRNA(Gln) amidotransferase subunit B: gatB (EIM92_08300); aspartyl-tRNA(Asn)/glutamyl-tRNA(Gln) amidotransferase subunit C: gatC (EIM92_08290).
- L-Cysteine => L-Cysteinyl-tRNA(Cys). ATP + L-Cysteine + tRNA(Cys) <=> AMP + Diphosphate + L-Cysteinyl-tRNA(Cys) (R03650, EC 6.1.1.16). Catalysed by cysteinyl-tRNA synthetase: EIM92_07145.
- L-Glutamate => L-Glutamyl-tRNA(Gln). ATP + L-Glutamate + tRNA(Gln) <=> AMP + Diphosphate + L-Glutamyl-tRNA(Gln) (R03651, EC 6.1.1.24). Catalysed by nondiscriminating glutamyl-tRNA synthetase: EIM92_07135.
- L-Glutamine => Glutaminyl-tRNA. ATP + L-Glutamine + tRNA(Gln) <=> AMP + Diphosphate + Glutaminyl-tRNA (R03652, EC 6.1.1.18). Catalysed by glutaminyl-tRNA synthetase: EIM92_06170.
- Glutaminyl-tRNA => L-Glutamyl-tRNA(Gln). Glutaminyl-tRNA + L-Glutamate + Orthophosphate + ADP <=> L-Glutamyl-tRNA(Gln) + L-Glutamine + ATP + H2O (R03905, EC 6.3.5.7). Catalysed by aspartyl-tRNA(Asn)/glutamyl-tRNA(Gln) amidotransferase subunit A: gatA; aspartyl-tRNA(Asn)/glutamyl-tRNA(Gln) amidotransferase subunit B: gatB; aspartyl-tRNA(Asn)/glutamyl-tRNA(Gln) amidotransferase subunit C: gatC.
- Glycine => Glycyl-tRNA(Gly). ATP + Glycine + tRNA(Gly) <=> AMP + Diphosphate + Glycyl-tRNA(Gly) (R03654, EC 6.1.1.14). Catalysed by glycyl-tRNA synthetase alpha chain: glyQ (EIM92_12365); glycyl-tRNA synthetase beta chain: EIM92_12370.
- L-Histidine => L-Histidyl-tRNA(His). ATP + L-Histidine + tRNA(His) <=> AMP + Diphosphate + L-Histidyl-tRNA(His) (R03655, EC 6.1.1.21). Catalysed by histidyl-tRNA synthetase: EIM92_10625.
- L-Isoleucine => L-Isoleucyl-tRNA(Ile). ATP + L-Isoleucine + tRNA(Ile) <=> AMP + Diphosphate + L-Isoleucyl-tRNA(Ile) (R03656, EC 6.1.1.5). Catalysed by isoleucyl-tRNA synthetase: EIM92_12670.
- L-Leucine => L-Leucyl-tRNA. ATP + L-Leucine + tRNA(Leu) <=> AMP + Diphosphate + L-Leucyl-tRNA (R03657, EC 6.1.1.4). Catalysed by leucyl-tRNA synthetase: EIM92_12050.
- L-Lysine => L-Lysyl-tRNA. ATP + L-Lysine + tRNA(Lys) <=> AMP + Diphosphate + L-Lysyl-tRNA (R03658, EC 6.1.1.6). Catalysed by lysyl-tRNA synthetase, class II: lysS (EIM92_04290).
- L-Methionine => L-Methionyl-tRNA. ATP + L-Methionine + tRNA(Met) <=> AMP + Diphosphate + L-Methionyl-tRNA (R03659, EC 6.1.1.10). Catalysed by methionyl-tRNA synthetase: metG (EIM92_13480).
- L-Methionyl-tRNA + 10-Formyltetrahydrofolate <=> Tetrahydrofolate + N-Formylmethionyl-tRNA (R03940, EC 2.1.2.9). Catalysed by methionyl-tRNA formyltransferase: EIM92_13195.
- L-Phenylalanine => L-Phenylalanyl-tRNA(Phe). ATP + L-Phenylalanine + tRNA(Phe) <=> AMP + Diphosphate + L-Phenylalanyl-tRNA(Phe) (R03660, EC 6.1.1.20). Catalysed by phenylalanyl-tRNA synthetase alpha chain: EIM92_20245; phenylalanyl-tRNA synthetase beta chain: EIM92_20240.
- L-Proline => L-Prolyl-tRNA(Pro). ATP + L-Proline + tRNA(Pro) <=> AMP + Diphosphate + L-Prolyl-tRNA(Pro) (R03661, EC 6.1.1.15). Catalysed by prolyl-tRNA synthetase: EIM92_17645.
- L-Serine => L-Seryl-tRNA(Ser). ATP + L-Serine + tRNA(Ser) <=> AMP + Diphosphate + L-Seryl-tRNA(Ser) (R03662, EC 6.1.1.11). Catalysed by seryl-tRNA synthetase: EIM92_04230.
- L-Threonine => L-Threonyl-tRNA(Thr). ATP + L-Threonine + tRNA(Thr) <=> AMP + Diphosphate + L-Threonyl-tRNA(Thr) (R03663, EC 6.1.1.3). Catalysed by threonyl-tRNA synthetase: thrS (EIM92_20110).
- L-Tryptophan => L-Tryptophanyl-tRNA(Trp). ATP + L-Tryptophan + tRNA(Trp) <=> AMP + Diphosphate + L-Tryptophanyl-tRNA(Trp) (R03664, EC 6.1.1.2). Catalysed by tryptophanyl-tRNA synthetase: trpS (EIM92_08640).
- L-Valine => L-Valyl-tRNA(Val). ATP + L-Valine + tRNA(Val) <=> AMP + Diphosphate + L-Valyl-tRNA(Val) (R03665, EC 6.1.1.9). Catalysed by valyl-tRNA synthetase: EIM92_10170.
- L-Aspartate => L-Aspartyl-tRNA(Asp). tRNA(Asp) + L-Aspartate + ATP <=> L-Aspartyl-tRNA(Asp) + Diphosphate + AMP (R05577, EC 6.1.1.12). Catalysed by aspartyl-tRNA synthetase: aspS (EIM92_10630).
- L-Glutamate => L-Glutamyl-tRNA(Glu). tRNA(Glu) + L-Glutamate + ATP <=> L-Glutamyl-tRNA(Glu) + Diphosphate + AMP (R05578, EC 6.1.1.24). Catalysed by nondiscriminating glutamyl-tRNA synthetase: EIM92_07135.
- L-Serine => L-Seryl-tRNA(Sec). ATP + L-Serine + tRNA(Sec) <=> AMP + Diphosphate + L-Seryl-tRNA(Sec) (R08218, EC 6.1.1.11). Catalysed by seryl-tRNA synthetase: EIM92_04230.

Other genes on the map:
- EIM92_03980: tRNA-Ala [K14218]
- EIM92_19420: tRNA-Ala [K14218]
- EIM92_07055: tRNA-Ala [K14218]
- EIM92_08350: tRNA-Ala [K14218]
- EIM92_09945: tRNA-Arg [K14219]
- EIM92_10050: tRNA-Arg [K14219]
- EIM92_03725: tRNA-Arg [K14219]
- EIM92_07525: tRNA-Arg [K14219]
- EIM92_10380: tRNA-Arg [K14219]
- EIM92_07485: tRNA-Asn [K14220]
- EIM92_08360: tRNA-Asn [K14220]
- EIM92_10340: tRNA-Asn [K14220]
- EIM92_20920: tRNA-Asn [K14220]
- EIM92_03950: tRNA-Asp [K14221]
- EIM92_08385: tRNA-Asp [K14221]
- EIM92_10360: tRNA-Asp [K14221]
- EIM92_08425: tRNA-Cys [K14222]
- EIM92_07505: tRNA-Gln [K14223]
- EIM92_08415: tRNA-Gln [K14223]
- EIM92_07495: tRNA-Glu [K14224]
- EIM92_08370: tRNA-Glu [K14224]
- EIM92_10345: tRNA-Glu [K14224]
- EIM92_20910: tRNA-Glu [K14224]
- EIM92_07520: tRNA-Gly [K14225]
- EIM92_08420: tRNA-Gly [K14225]
- EIM92_10375: tRNA-Gly [K14225]
- EIM92_07535: tRNA-Gly [K14225]
- EIM92_20290: tRNA-Gly [K14225]
- EIM92_08410: tRNA-His [K14226]
- EIM92_03985: tRNA-Ile [K14227]
- EIM92_08345: tRNA-Ile [K14227]
- EIM92_12805: tRNA-Leu [K14228]
- EIM92_08430: tRNA-Leu [K14228]
- EIM92_07515: tRNA-Leu [K14228]
- EIM92_10370: tRNA-Leu [K14228]
- EIM92_20875: tRNA-Leu [K14228]
- EIM92_20905: tRNA-Leu [K14228]
- EIM92_08435: tRNA-Leu [K14228]
- EIM92_18905: tRNA-Leu [K14228]
- EIM92_10385: tRNA-Leu [K14228]
- EIM92_03935: tRNA-Lys [K14229]
- EIM92_07510: tRNA-Lys [K14229]
- EIM92_10365: tRNA-Lys [K14229]
- EIM92_14765: tRNA-Lys [K14229]
- EIM92_12770: tRNA-Met [K14230]
- EIM92_03965: tRNA-Met [K14230]
- EIM92_08380: tRNA-Met [K14230]
- EIM92_10355: tRNA-Met [K14230]
- EIM92_12775: tRNA-Met [K14230]
- EIM92_08390: tRNA-Phe [K14231]
- EIM92_03945: tRNA-Phe [K14231]
- EIM92_10440: tRNA-Pro [K14232]
- EIM92_07530: tRNA-Pro [K14232]
- EIM92_17965: tRNA-Pro [K14232]
- EIM92_10500: tRNA-Pro [K14232]
- EIM92_20295: tRNA-Pro [K14232]
- EIM92_04225: tRNA-Ser [K14233]
- EIM92_03970: tRNA-Ser [K14233]
- EIM92_20915: tRNA-Ser [K14233]
- EIM92_08365: tRNA-Ser [K14233]
- EIM92_04775: tRNA-Ser [K14233]
- EIM92_03955: tRNA-Thr [K14234]
- EIM92_08395: tRNA-Thr [K14234]
- EIM92_01150: tRNA-Thr [K14234]
- EIM92_07490: tRNA-Thr [K14234]
- EIM92_08405: tRNA-Trp [K14235]
- EIM92_03940: tRNA-Tyr [K14236]
- EIM92_08400: tRNA-Tyr [K14236]
- EIM92_03960: tRNA-Val [K14237]
- EIM92_07500: tRNA-Val [K14237]
- EIM92_08375: tRNA-Val [K14237]
- EIM92_10350: tRNA-Val [K14237]
- EIM92_12905: tRNA-Val [K14237]
